L-methionine biosynthesis via de novo pathway in Pseudoruegeria aquimaris

Class: Amino-acid biosynthesis. Proteins placed by automatic annotation (unreviewed entries).

Sub-pathway: L-homocysteine from O-succinyl-L-homoserine
Step 1 of 1. Genes: metZ (PSA7680_02060, A0A1Y5SI68)
  O-succinyl-L-homoserine + hydrogen sulfide = L-homocysteine + succinate [RHEA:27826]

Sub-pathway: L-homoserine from L-aspartate
Step 1 of 3: aspartate kinase (EC 2.7.2.4). Genes: ask (PSA7680_03033, A0A1Y5T8E5)
  L-aspartate + ATP = 4-phospho-L-aspartate + ADP [RHEA:23776]
Step 2 of 3: aspartate-semialdehyde dehydrogenase (EC 1.2.1.11). Genes: asd2 (PSA7680_01287, A0A1Y5RYG1)
  L-aspartate 4-semialdehyde + phosphate + NADP(+) = 4-phospho-L-aspartate + NADPH + H(+) [RHEA:24284]

Sub-pathway: O-acetyl-L-homoserine from L-homoserine
Step 1 of 1: homoserine O-acetyltransferase (EC 2.3.1.31). Genes: metA (PSA7680_00652, A0A1Y5RKC8)
  L-homoserine + acetyl-CoA = O-acetyl-L-homoserine + CoA [RHEA:13701]

Not placed at a step:
Other members. Genes: hom (PSA7680_02905, A0A1Y5T7U3)
